A KEGG organism pathway
Organism: Mycobacterium paragordonae (Prokaryotes > Bacteria > Actinomycetota > Mycobacterium)
Projected from a reference pathway through KEGG orthologs, so not all of it need apply to this organism.

[Genes]
- C0J29_21175: hypothetical protein [K03111]
- C0J29_00425: single-stranded DNA-binding protein [K03111]
- C0J29_00020: DNA replication and repair protein RecF [K03629]
- C0J29_20475: DNA repair protein RecO [K03584]
- C0J29_28905: recombination protein RecR [K06187]
- recA (C0J29_11330): recombinase RecA [K03553]
- polA (C0J29_13835): DNA polymerase I [K02335; EC 2.7.7.7]
- C0J29_12105: Holliday junction branch migration protein RuvA [K03550]
- C0J29_12110: Holliday junction branch migration DNA helicase RuvB [K03551; EC 5.6.2.4]
- C0J29_12100: crossover junction endodeoxyribonuclease RuvC [K01159; EC 3.1.21.10]
- C0J29_10180: DNA helicase RecG [K03655; EC 5.6.2.4]
- recB (C0J29_05230): exodeoxyribonuclease V subunit beta [K03582; EC 3.1.11.5]
- recC (C0J29_05235): exodeoxyribonuclease V subunit gamma [K03583; EC 3.1.11.5]
- recD (C0J29_05225): exodeoxyribonuclease V subunit alpha [K03581; EC 3.1.11.5]
- C0J29_13415: DNA polymerase III subunit alpha [K02337; EC 2.7.7.7]
- C0J29_00015: DNA polymerase III subunit beta [K02338; EC 2.7.7.7]
- C0J29_28930: DNA polymerase III subunit gamma/tau [K02343; EC 2.7.7.7]
- C0J29_20800: DNA polymerase III subunit delta [K02340; EC 2.7.7.7]
- C0J29_28210: DNA polymerase III subunit delta' [K02341; EC 2.7.7.7]
- C0J29_28880: DNA polymerase III subunit epsilon [K02342; EC 2.7.7.7]
- C0J29_32320: DNA polymerase III subunit epsilon [K02342; EC 2.7.7.7]
- C0J29_18190: hypothetical protein [K02342; EC 2.7.7.7]
- C0J29_12595: primosomal protein N' [K04066; EC 5.6.2.4]

The pathway described above: Homologous recombination - Mycobacterium paragordonae
KEGG pathway mpag03440
Class: Genetic Information Processing > Replication and repair

Homologous recombination (HR) is essential for the accurate repair of DNA double-strand breaks (DSBs), potentially lethal lesions. HR takes place in the late S-G2 phase of the cell cycle and involves the generation of a single-stranded region of DNA, followed by strand invasion, formation of a Holliday junction, DNA synthesis using the intact strand as a template, branch migration and resolution. It is investigated that RecA/Rad51 family proteins play a central role. The breast cancer susceptibility protein Brca2 and the RecQ helicase BLM (Bloom syndrome mutated) are tumor suppressors that maintain genome integrity, at least in part, through HR.
